Organism: Homo sapiens

Components:
- PTAR1 (Protein prenyltransferase alpha subunit repeat-containing protein 1, UniProt Q7Z6K3)
- RAB26 (Ras-related protein Rab-26, UniProt Q9ULW5)

hu.MAP: huMAP3_04987.1
Evidence: machine learning method evidence used in automatic assertion (ECO:0008004)

Complex: Predicted complex PTAR1-RAB26
Complex Portal accession: CPX-18694